Mureine biosynthesis in Candidatus Nitronauta litoralis

Genome GCA_015698285.1 (Other_Bacteria); 10 of 11 orthologous groups present.

- MurA, UDP-N-acetylglucosamine enolpyruvyl transferase (COG0766; EC 2.5.1.7): G3M70_08915 (QPJ61988.1, 417 aa)
  phosphoenolpyruvate + UDP-N-acetyl-alpha-D-glucosamine = UDP-N-acetyl-3-O-(1-carboxyvinyl)-alpha-D-glucosamine + phosphate
- MurB, UDP-N-acetylmuramate dehydrogenase (COG0812; 1.3.1.98): G3M70_01725 (QPJ60674.1, 353 aa)
  UDP-N-acetyl-alpha-D-muramate + NADP(+) = UDP-N-acetyl-3-O-(1-carboxyvinyl)-alpha-D-glucosamine + NADPH + H(+)
- MurC, UDP-N-acetylmuramate-alanine ligase (COG0773; EC 6.3.2.8): G3M70_01720 (QPJ60673.1, 470 aa), G3M70_08095 (QPJ61839.1, 473 aa)
  UDP-N-acetyl-alpha-D-muramate + L-alanine + ATP = UDP-N-acetyl-alpha-D-muramoyl-L-alanine + ADP + phosphate + H(+)
- MurD, UDP-N-acetylmuramoylalanine-D-glutamate ligase (COG0771; EC 6.3.2.9): G3M70_01705 (QPJ60670.1, 444 aa)
  UDP-N-acetyl-alpha-D-muramoyl-L-alanine + D-glutamate + ATP = UDP-N-acetyl-alpha-D-muramoyl-L-alanyl-D-glutamate + ADP + phosphate + H(+)
- MurE, UDP-N-acetylmuramyl tripeptide synthase (COG0769; EC 6.3.2.13): G3M70_01690 (QPJ60667.1, 510 aa)
  UDP-N-acetyl-alpha-D-muramoyl-L-alanyl-D-glutamate + meso-2,6-diaminopimelate + ATP = UDP-N-acetyl-alpha-D-muramoyl-L-alanyl-gamma-D-glutamyl-meso-2,6-diaminopimelate + ADP + phosphate + H(+)
- MurF, UDP-N-acetylmuramyl pentapeptide synthase (COG0770; EC 6.3.2.10): G3M70_01695 (QPJ60668.1, 463 aa)
  UDP-N-acetyl-alpha-D-muramoyl-L-alanyl-gamma-D-glutamyl-L-lysine + D-alanyl-D-alanine + ATP = UDP-N-acetyl-alpha-D-muramoyl-L-alanyl-gamma-D-glutamyl-L-lysyl-D-alanyl-D-alanine + ADP + phosphate + H(+)
- Rfe, UDP-N-acetylmuramyl pentapeptide phosphotransferase/UDP-N-acetylglucosamine-1-phosphate transferase (COG0472; EC 2.7.8.13): G3M70_01700 (QPJ60669.1, 362 aa), G3M70_10010 (QPJ62187.1, 356 aa)
  UDP-N-acetyl-alpha-D-muramoyl-L-alanyl-gamma-D-glutamyl-L-lysyl-D-alanyl-D-alanine + di-trans,octa-cis-undecaprenyl phosphate = Mur2Ac(oyl-L-Ala-gamma-D-Glu-L-Lys-D-Ala-D-Ala)-di-trans,octa-cis-undecaprenyl diphosphate + UMP
- MurG, UDP-N-acetylglucosamine:LPS N-acetylglucosamine transferase (COG0707; EC 2.4.1.227): G3M70_01715 (QPJ60672.1, 363 aa)
  Mur2Ac(oyl-L-Ala-gamma-D-Glu-L-Lys-D-Ala-D-Ala)-di-trans,octa-cis-undecaprenyl diphosphate + UDP-N-acetyl-alpha-D-glucosamine = beta-D-GlcNAc-(1->4)-Mur2Ac(oyl-L-Ala-gamma-D-Glu-L-Lys-D-Ala-D-Ala)-di-trans,octa-cis-undecaprenyl diphosphate + UDP + H(+)
- DdlA, D-alanine-D-alanine ligase (COG1181; EC 6.3.2.4): G3M70_01230 (QPJ60581.1, 730 aa), G3M70_01730 (QPJ60675.1, 312 aa), G3M70_10080 (QPJ62199.1, 570 aa)
  2 D-alanine + ATP = D-alanyl-D-alanine + ADP + phosphate + H(+)
- Alr, Alanine racemase (COG0787; EC 5.1.1.1): G3M70_15280 (QPJ63839.1, 386 aa)
  L-alanine = D-alanine
Not found in this genome: MurI (COG0796)
